Regulon: Prupe.8G230600 targets
Species: Prunus persica
Database: PlantRegMap
Method: promoter motif matches that lie in conserved elements or pass the FunTFBS conservation filter

Targets with a functional binding site (FunTFBS) (34):
Prupe.1G144200 Prupe.1G240100 Prupe.1G316800 Prupe.1G320500 Prupe.1G334400 Prupe.1G388200 Prupe.1G417900 Prupe.1G425800 Prupe.1G504600 Prupe.1G560100 Prupe.1G582400 Prupe.2G096000 Prupe.3G026600 Prupe.3G030200 Prupe.3G037300 Prupe.3G040600 Prupe.3G114400 Prupe.3G144700 Prupe.3G198800 Prupe.3G306300 Prupe.4G107400 Prupe.4G278600 Prupe.5G048500 Prupe.5G112400 Prupe.5G215000
Prupe.6G131000 Prupe.6G213200 Prupe.6G240000 Prupe.6G257100 Prupe.6G362000 Prupe.7G069700 Prupe.8G007900 Prupe.8G082400 Prupe.8G247200

Targets with a motif in a conserved element (166):
Prupe.1G009500, Prupe.1G058300, Prupe.1G062300, Prupe.1G078100, Prupe.1G082800, Prupe.1G085700, Prupe.1G110200, Prupe.1G117900, Prupe.1G244800, Prupe.1G303100, Prupe.1G366500, Prupe.1G366600, Prupe.1G368300, Prupe.1G377500, Prupe.1G378600, Prupe.1G381800, Prupe.1G395300, Prupe.1G424500, Prupe.1G426600, Prupe.1G444200, Prupe.1G478100, Prupe.1G478200, Prupe.1G479100, Prupe.1G479200, Prupe.1G481500,
Prupe.1G522800, Prupe.1G528400, Prupe.1G529600, Prupe.1G529700, Prupe.1G530300, Prupe.1G542600, Prupe.1G546000, Prupe.1G573900, Prupe.2G003200, Prupe.2G038600, Prupe.2G057300, Prupe.2G057400, Prupe.2G073100, Prupe.2G119000, Prupe.2G136600, Prupe.2G214000, Prupe.2G216800, Prupe.2G217900, Prupe.2G218400, Prupe.2G218900, Prupe.2G235500, Prupe.2G242900, Prupe.2G252500, Prupe.2G258400, Prupe.2G280700,
Prupe.2G311800, Prupe.2G318300, Prupe.2G319100, Prupe.2G326300, Prupe.3G002700, Prupe.3G014400, Prupe.3G048000, Prupe.3G087200, Prupe.3G087300, Prupe.3G122300, Prupe.3G149200, Prupe.3G187000, Prupe.3G195900, Prupe.3G228500, Prupe.3G232000, Prupe.3G235900, Prupe.3G255600, Prupe.3G274600, Prupe.3G278200, Prupe.3G281400, Prupe.3G313500, Prupe.4G023000, Prupe.4G029600, Prupe.4G043700, Prupe.4G051200,
Prupe.4G051800, Prupe.4G053400, Prupe.4G068500, Prupe.4G137900, Prupe.4G182900, Prupe.4G197600, Prupe.4G202200, Prupe.4G211600, Prupe.4G220500, Prupe.4G261800, Prupe.4G271000, Prupe.4G285400, Prupe.5G004100, Prupe.5G007600, Prupe.5G009100, Prupe.5G022400, Prupe.5G026500, Prupe.5G046300, Prupe.5G110200, Prupe.5G143700, Prupe.5G151700, Prupe.5G151800, Prupe.5G175700, Prupe.5G180200, Prupe.5G184300,
Prupe.5G185700, Prupe.5G198000, Prupe.5G202100, Prupe.5G208900, Prupe.5G220600, Prupe.5G233800, Prupe.5G243300, Prupe.6G049800, Prupe.6G050500, Prupe.6G092500, Prupe.6G097500, Prupe.6G148600, Prupe.6G182400, Prupe.6G192800, Prupe.6G220900, Prupe.6G227600, Prupe.6G235200, Prupe.6G236800, Prupe.6G245100, Prupe.6G245200, Prupe.6G249100, Prupe.6G257600, Prupe.6G278400, Prupe.6G285800, Prupe.6G322000,
Prupe.6G325400, Prupe.6G337600, Prupe.6G337800, Prupe.6G339800, Prupe.7G006000, Prupe.7G007500, Prupe.7G007900, Prupe.7G039300, Prupe.7G039400, Prupe.7G068100, Prupe.7G083300, Prupe.7G097300, Prupe.7G109100, Prupe.7G111000, Prupe.7G121700, Prupe.7G133200, Prupe.7G135000, Prupe.7G145400, Prupe.7G166500, Prupe.7G191500, Prupe.7G195800, Prupe.7G223300, Prupe.7G246800, Prupe.7G252100, Prupe.7G257400,
Prupe.8G018000, Prupe.8G026900, Prupe.8G043500, Prupe.8G083600, Prupe.8G119100, Prupe.8G170400, Prupe.8G178300, Prupe.8G183300, Prupe.8G198900, Prupe.8G199000, Prupe.8G202100, Prupe.8G216500, Prupe.8G224600, Prupe.8G250500, Prupe.8G268800, Prupe.8G270700
